UMP biosynthesis via de novo pathway in Catenaria anguillulae PL171

Class: Pyrimidine metabolism. Proteins placed by automatic annotation (unreviewed entries).

Sub-pathway: (S)-dihydroorotate from bicarbonate
Step 2 of 3: aspartate carbamoyltransferase (EC 2.1.3.2); carbamoyl-phosphate synthase (glutamine-hydrolyzing) (EC 6.3.5.5); carbamoyl-phosphate synthase (ammonia) (EC 6.3.4.16); glutaminase (EC 3.5.1.2). Genes: BCR44DRAFT_1219995 (A0A1Y2I3N8)
  carbamoyl phosphate + L-aspartate = N-carbamoyl-L-aspartate + phosphate + H(+) [RHEA:20013]
  hydrogencarbonate + L-glutamine + 2 ATP + H2O = carbamoyl phosphate + L-glutamate + 2 ADP + phosphate + 2 H(+) [RHEA:18633]
  hydrogencarbonate + NH4(+) + 2 ATP = carbamoyl phosphate + 2 ADP + phosphate + 2 H(+) [RHEA:18029]
  L-glutamine + H2O = L-glutamate + NH4(+) [RHEA:15889]

Sub-pathway: orotate from (S)-dihydroorotate (quinone route)
Step 1 of 1: dihydroorotate dehydrogenase (quinone) (EC 1.3.5.2). Genes: BCR44DRAFT_1493895 (A0A1Y2HBE4)
  (S)-dihydroorotate + a quinone = orotate + a quinol [RHEA:30187]

Sub-pathway: UMP from orotate
Step 2 of 2: orotidine-5'-phosphate decarboxylase (EC 4.1.1.23). Genes: BCR44DRAFT_1509076 (A0A1Y2I3W0)
  orotidine 5'-phosphate + H(+) = UMP + CO2 [RHEA:11596]

Not placed at a step:
Other members. Genes: BCR44DRAFT_1480643 (A0A1Y2HAA5), BCR44DRAFT_34649 (A0A1Y2HJL3)
